Pathway: Carbapenem biosynthesis - Acetobacter persici
KEGG pathway aper00332
Organism: Acetobacter persici (Prokaryotes > Bacteria > Alphaproteobacteria > Acetobacter)
The steps and any description are KEGG's general ones. This genome's genes are matched to them by orthology.
Class: Metabolism > Biosynthesis of other secondary metabolites

## Reactions
L-Glutamate => L-Glutamyl 5-phosphate. ATP + L-Glutamate <=> ADP + L-Glutamyl 5-phosphate (R00239, EC 2.7.2.11). Catalysed by glutamate 5-kinase: A0U91_12640.
L-Glutamyl 5-phosphate => L-Glutamate 5-semialdehyde. L-Glutamate 5-semialdehyde + Orthophosphate + NADP+ <=> L-Glutamyl 5-phosphate + NADPH + H+ (R03313, EC 1.2.1.41). Catalysed by glutamate-5-semialdehyde dehydrogenase: proA (A0U91_06195).
